GMP biosynthesis in Vagococcus carniphilus

Class: Purine metabolism. Proteins placed by automatic annotation (unreviewed entries).

Sub-pathway: GMP from XMP (L-Gln route)
Step 1 of 1: GMP synthase (glutamine-hydrolyzing) (EC 6.3.5.2). Genes: guaA (CBF28_05820, A0A430B6Q6)
  XMP + L-glutamine + ATP + H2O = GMP + L-glutamate + AMP + diphosphate + 2 H(+) [RHEA:11680]
